Lipoprotein biosynthesis (N-acyl transfer) in Pseudoduganella dura

Class: Protein modification. Proteins placed by automatic annotation (unreviewed entries).

Member: apolipoprotein N-acyltransferase (EC 2.3.1.269). Genes: lnt (GJV26_17920, A0A6I3XIS3)
  N-terminal S-1,2-diacyl-sn-glyceryl-L-cysteinyl-[lipoprotein] + a glycerophospholipid = N-acyl-S-1,2-diacyl-sn-glyceryl-L-cysteinyl-[lipoprotein] + a 2-acyl-sn-glycero-3-phospholipid + H(+) [RHEA:48228]
